Glycine, serine and threonine metabolism - Echinops telfairi (small Madagascar hedgehog)
KEGG pathway etf00260
Organism: Echinops telfairi (small Madagascar hedgehog) (Eukaryotes > Animals > Mammals > other Eutheria)
Derived from the reference map by orthology, which does not show that the pathway is active here.
Class: Metabolism > Amino acid metabolism

Serine biosynthesis, glycerate-3P => serine (module M00020, complete in this genome):
(1) 3-Phospho-D-glycerate <=> 3-Phosphonooxypyruvate. 3-Phospho-D-glycerate + NAD+ <=> 3-Phosphonooxypyruvate + NADH + H+ (R01513, EC 1.1.1.95). Catalysed by D-3-phosphoglycerate dehydrogenase / 2-oxoglutarate reductase: PHGDH (101663979).
(2) 3-Phosphonooxypyruvate <=> O-Phospho-L-serine. O-Phospho-L-serine + 2-Oxoglutarate <=> 3-Phosphonooxypyruvate + L-Glutamate (R04173, EC 2.6.1.52). Catalysed by phosphoserine aminotransferase: PSAT1 (101655603).
(3) O-Phospho-L-serine => L-Serine. O-Phospho-L-serine + H2O <=> L-Serine + Orthophosphate (R00582, EC 3.1.3.3). Catalysed by phosphoserine phosphatase: PSPH (101638279).

Betaine biosynthesis, choline => betaine (module M00555, complete in this genome):
(1) Choline => Betaine aldehyde. Choline + Acceptor <=> Betaine aldehyde + Reduced acceptor (R01025, EC 1.1.99.1). Catalysed by choline dehydrogenase: CHDH (101650399).
(2) Betaine aldehyde => Betaine. Betaine aldehyde + NAD+ + H2O <=> Betaine + NADH + 2 H+ (R02565, EC 1.2.1.8). Catalysed by aldehyde dehydrogenase family 7 member A1: ALDH7A1 (101650276). Alternatively: Betaine aldehyde + NADP+ + H2O <=> Betaine + NADPH + 2 H+ (R02566, EC 1.2.1.8). Catalysed by aldehyde dehydrogenase family 7 member A1: ALDH7A1.

Glycine cleavage system (module M00621, complete in this genome):
(1) Glycine + Lipoylprotein <=> [Protein]-S8-aminomethyldihydrolipoyllysine + CO2 (R03425, EC 1.4.4.2). Catalysed by glycine cleavage system P protein (glycine dehydrogenase): GLDC (101642048).
(2) [Protein]-S8-aminomethyldihydrolipoyllysine + Tetrahydrofolate <=> Dihydrolipoylprotein + 5,10-Methylenetetrahydrofolate + Ammonia (R04125, EC 2.1.2.10). Catalysed by glycine cleavage system T protein (aminomethyltransferase): AMT (101663153).
(3) Dihydrolipoylprotein => Lipoylprotein. Dihydrolipoylprotein + NAD+ <=> Lipoylprotein + NADH + H+ (R03815, EC 1.8.1.4). Catalysed by dihydrolipoyl dehydrogenase: DLD (101646982).
(4) From the substrate of step 2: Glycine + Tetrahydrofolate => Ammonia + 5,10-Methylenetetrahydrofolate. Glycine + Tetrahydrofolate + NAD+ <=> 5,10-Methylenetetrahydrofolate + Ammonia + CO2 + NADH + H+ (R01221, EC 1.4.1.27). Catalysed by glycine cleavage system P protein (glycine dehydrogenase): GLDC; dihydrolipoyl dehydrogenase: DLD; glycine cleavage system T protein (aminomethyltransferase): AMT.

Betaine metabolism, animals, betaine => glycine (module M00974, complete in this genome):
(1) Betaine => N,N-Dimethylglycine. Betaine + L-Homocysteine <=> N,N-Dimethylglycine + L-Methionine (R02821, EC 2.1.1.5). Catalysed by betaine-homocysteine S-methyltransferase: BHMT (101642241).
(2) N,N-Dimethylglycine => Sarcosine. N,N-Dimethylglycine + Tetrahydrofolate + Electron-transferring flavoprotein <=> Sarcosine + 5,10-Methylenetetrahydrofolate + Reduced electron-transferring flavoprotein (R01565, EC 1.5.8.4). Catalysed by dimethylglycine dehydrogenase: DMGDH (101642554).
(3) Sarcosine => Glycine. Sarcosine + Tetrahydrofolate + Electron-transferring flavoprotein <=> Glycine + 5,10-Methylenetetrahydrofolate + Reduced electron-transferring flavoprotein (R00611, EC 1.5.8.3). Catalysed by sarcosine dehydrogenase: SARDH (101656739).

Cysteine biosynthesis, homocysteine + serine => cysteine (module M00338, complete in this genome):
(1) L-Serine + L-Homocysteine => L-Cystathionine. L-Serine + L-Homocysteine <=> L-Cystathionine + H2O (R01290, EC 4.2.1.22). Catalysed by cystathionine beta-synthase: CBS (101645570).
(2) L-Cystathionine <=> L-Cysteine. L-Cystathionine + H2O <=> L-Cysteine + Ammonia + 2-Oxobutanoate (R01001, EC 4.4.1.1). Catalysed by cystathionine gamma-lyase: CTH (101657274).

Creatine pathway (module M00047, complete in this genome):
(1) L-Arginine => Guanidinoacetate. L-Arginine + Glycine <=> L-Ornithine + Guanidinoacetate (R00565, EC 2.1.4.1). Catalysed by glycine amidinotransferase: GATM (101650559).
(2) Guanidinoacetate => Creatine. S-Adenosyl-L-methionine + Guanidinoacetate <=> S-Adenosyl-L-homocysteine + Creatine (R01883, EC 2.1.1.2). Catalysed by guanidinoacetate N-methyltransferase: GAMT (101640457).
(3) Creatine => Phosphocreatine. ATP + Creatine <=> ADP + Phosphocreatine (R01881, EC 2.7.3.2). Catalysed by creatine kinase: CKMT2 (101637947), CKMT1A (101644057), 101661562; creatine kinase M-type: CKM (101660269).
(4) Phosphocreatine => Creatinine. Phosphocreatine <=> Creatinine + Orthophosphate (R07420). Non-enzymatic.

Further reactions:
- Sarcosine => Glycine. Sarcosine + H2O + Oxygen <=> Glycine + Formaldehyde + Hydrogen peroxide (R00610, EC 1.5.3.1). Catalysed by sarcosine oxidase / L-pipecolate oxidase: PIPOX (101652727).
- Glycine <=> L-Serine. 5,10-Methylenetetrahydrofolate + Glycine + H2O <=> Tetrahydrofolate + L-Serine (R00945, EC 2.1.2.1). Catalysed by glycine hydroxymethyltransferase: SHMT1 (101646193), SHMT2 (101655206).
- L-Serine => Pyruvate. L-Serine <=> Pyruvate + Ammonia (R00220, EC 4.3.1.17, 4.3.1.19). Catalysed by L-serine/L-threonine ammonia-lyase: SDS (101646173), SDSL (101646493).
- Glycine => Glyoxylate. Glycine + H2O + Oxygen <=> Glyoxylate + Ammonia + Hydrogen peroxide (R00366, EC 1.4.3.3). Catalysed by D-amino-acid oxidase: DAO (101648686).
- Glycine <=> Sarcosine. S-Adenosyl-L-methionine + Glycine <=> S-Adenosyl-L-homocysteine + Sarcosine (R00367, EC 2.1.1.20). Catalysed by glycine N-methyltransferase: GNMT (101641334).
- Glycine <=> L-2-Amino-3-oxobutanoic acid. Acetyl-CoA + Glycine <=> CoA + L-2-Amino-3-oxobutanoic acid (R00371, EC 2.3.1.29). Catalysed by glycine C-acetyltransferase: GCAT (101643371).
- Aminoacetone => Methylglyoxal. Aminoacetone + H2O + Oxygen <=> Methylglyoxal + Ammonia + Hydrogen peroxide (R02529, EC 1.4.3.21, 1.4.3.4). Catalysed by monoamine oxidase: MAOB (101652656), MAOA (101652973); primary-amine oxidase: 101638602, 101661324.
- Glycine <=> Glyoxylate. Glycine + 2-Oxoglutarate <=> Glyoxylate + L-Glutamate (R00372, EC 2.6.1.44). Catalysed by alanine-glyoxylate transaminase / (R)-3-amino-2-methylpropionate-pyruvate transaminase: AGXT2 (101663774); alanine-glyoxylate transaminase / serine-glyoxylate transaminase / serine-pyruvate transaminase: AGXT (101663497).
- Glycine => 5-Aminolevulinate. Succinyl-CoA + Glycine <=> 5-Aminolevulinate + CoA + CO2 (R00830, EC 2.3.1.37). Catalysed by 5-aminolevulinate synthase: ALAS1 (101647999), ALAS2 (101657597).
- L-Threonine => 2-Oxobutanoate. L-Threonine <=> 2-Oxobutanoate + Ammonia (R00996, EC 4.3.1.19). Catalysed by L-serine/L-threonine ammonia-lyase: SDS, SDSL.
- L-Threonine => L-2-Amino-3-oxobutanoic acid. L-Threonine + NAD+ <=> L-2-Amino-3-oxobutanoic acid + NADH + H+ (R01465, EC 1.1.1.103). Catalysed by threonine 3-dehydrogenase: 101641431.
- L-Serine <=> Hydroxypyruvate. L-Serine + Pyruvate <=> Hydroxypyruvate + L-Alanine (R00585, EC 2.6.1.51). Catalysed by alanine-glyoxylate transaminase / serine-glyoxylate transaminase / serine-pyruvate transaminase: AGXT.
- L-Serine <=> Glycine. L-Serine + Glyoxylate <=> Hydroxypyruvate + Glycine (R00588, EC 2.6.1.45). Catalysed by alanine-glyoxylate transaminase / serine-glyoxylate transaminase / serine-pyruvate transaminase: AGXT.
- L-Serine <=> D-Serine (R00589, EC 5.1.1.18). Catalysed by serine racemase: SRR (101639653).
- L-Serine => L-Cysteine. L-Serine + Hydrogen sulfide <=> L-Cysteine + H2O (R00891, EC 4.2.1.22). Catalysed by cystathionine beta-synthase: CBS.
- D-Glycerate <=> Hydroxypyruvate. D-Glycerate + NAD+ <=> Hydroxypyruvate + NADH + H+ (R01388, EC 1.1.1.81). Catalysed by glyoxylate/hydroxypyruvate reductase: GRHPR (101658912).
- D-Glycerate <=> Hydroxypyruvate. D-Glycerate + NADP+ <=> Hydroxypyruvate + NADPH + H+ (R01392, EC 1.1.1.79, 1.1.1.81). Catalysed by glyoxylate/hydroxypyruvate reductase: GRHPR.
- D-Glycerate => 2-Phospho-D-glycerate. D-Glycerate + ATP <=> 2-Phospho-D-glycerate + ADP (R08572, EC 2.7.1.165). Catalysed by glycerate 2-kinase: GLYCTK (101648317).
- 2-Phospho-D-glycerate <=> 3-Phospho-D-glycerate (R01518, EC 5.4.2.11). Catalysed by 2,3-bisphosphoglycerate-dependent phosphoglycerate mutase: PGAM2 (101644152), 101650832, PGAM1 (101654266), 101662326; bisphosphoglycerate/phosphoglycerate mutase: BPGM (101648579).

Modules complete in this genome:
- Serine biosynthesis, glycerate-3P => serine (M00020)
- Cysteine biosynthesis, homocysteine + serine => cysteine (M00338)
- Creatine pathway (M00047)
- Betaine biosynthesis, choline => betaine (M00555)
- Glycine cleavage system (M00621)
- Betaine metabolism, animals, betaine => glycine (M00974)
